D-ribose degradation in Bagarius yarrelli

Class: Carbohydrate metabolism. Proteins placed by automatic annotation (unreviewed entries).

Sub-pathway: D-ribose 5-phosphate from beta-D-ribopyranose
Step 2 of 2: ribokinase (EC 2.7.1.15). Genes: RBKS (Baya_6164, A0A556U577)
  D-ribose + ATP = D-ribose 5-phosphate + ADP + H(+) [RHEA:13697]
